Ethylene mediated signaling

Organism: Aegilops umbellulata
Source: Plant Reactome R-AUM-5225756; GO: ethylene-activated signaling pathway (GO:0009873)

Inferred computationally, by protein orthology, from the curated rice pathway; names of forms and residue numbers follow that pathway's proteins.

Part of: Ethylene biosynthesis and signaling

Steps:

Step 1. Transcription of OsETR2
Outputs: AeUmb.TA1851.r1.2UG0053600
Compartment: nucleoplasm

Members (1): AeUmb.TA1851.r1.2UG0053600